Organism: Solanum lycopersicum
Source: MapMan bin assignment (MapMan store resource 539)

ATPase component (3):
- LOC101246490 (SUPPRESSOR OF K(+) TRANSPORT GROWTH DEFECT 1-like protein)
- LOC101256349 (protein SUPPRESSOR OF K(+) TRANSPORT GROWTH DEFECT 1)
- LOC101256646 (protein SUPPRESSOR OF K(+) TRANSPORT GROWTH DEFECT 1)

Regulatory component (1):
- LOC101264233 (lyst-Interacting Protein5-like protein)

MapMan bin: Vesicle trafficking > endocytic trafficking > ESCRT-mediated sorting > VPS4-VTA1 ESCRT-disassembly complex
Identifier: 22.3.1.4
Parent bin: Vesicle trafficking > endocytic trafficking > ESCRT-mediated sorting
Child terms with annotated genes: Vesicle trafficking > endocytic trafficking > ESCRT-mediated sorting > VPS4-VTA1 ESCRT-disassembly complex > ATPase component VPS4/SKD1 (3); Vesicle trafficking > endocytic trafficking > ESCRT-mediated sorting > VPS4-VTA1 ESCRT-disassembly complex > regulatory component VTA1/LIP5 (1)
